AMP biosynthesis via salvage pathway in Mucilaginibacter achroorhodeus

Class: Purine metabolism. Proteins placed by automatic annotation (unreviewed entries).

Sub-pathway: AMP from ADP
Step 1 of 1: adenylate kinase (EC 2.7.4.3). Genes: adk (FPZ42_01675, A0A563U985)
  AMP + ATP = 2 ADP [RHEA:12973]

Sub-pathway: AMP from adenine
Step 1 of 1: adenine phosphoribosyltransferase (EC 2.4.2.7). Genes: apt (FPZ42_09670, A0A563U7G0)
  AMP + diphosphate = 5-phospho-alpha-D-ribose 1-diphosphate + adenine [RHEA:16609]
